GMP biosynthesis in Marinobacterium mangrovicola

Class: Purine metabolism. Proteins placed by automatic annotation (unreviewed entries).

Sub-pathway: GMP from XMP (L-Gln route)
Step 1 of 1: GMP synthase (glutamine-hydrolyzing) (EC 6.3.5.2). Genes: guaA (CLV83_4121, A0A4R1GFR3)
  XMP + L-glutamine + ATP + H2O = GMP + L-glutamate + AMP + diphosphate + 2 H(+) [RHEA:11680]
